Pentose and glucuronate interconversion in Chryseobacterium taichungense

Class: Carbohydrate metabolism. Proteins placed by automatic annotation (unreviewed entries).

Member: mannonate dehydratase (EC 4.2.1.8). Genes: uxuA (SAMN05421856_102258, A0A1H7X7P0)
  D-mannonate = 2-dehydro-3-deoxy-D-gluconate + H2O [RHEA:20097]
Member: glucuronate isomerase (EC 5.3.1.12). Genes: uxaC (SAMN05421856_102260, A0A1H7X993)
  aldehydo-D-galacturonate = keto-D-tagaturonate [RHEA:27702]
  D-glucuronate = D-fructuronate [RHEA:13049]
